Organism: Staphylococcus simiae CCM 7213 = CCUG 51256. Proteins placed by automatic annotation (unreviewed entries).

Sub-pathway: XMP from IMP
Step 1 of 1: IMP dehydrogenase (EC 1.1.1.205). Genes: guaB (SS7213T_01833, G5JG02)
  IMP + NAD(+) + H2O = XMP + NADH + H(+) [RHEA:11708]

Pathway: XMP biosynthesis via de novo pathway (purine metabolism) in Staphylococcus simiae CCM 7213 = CCUG 51256.
